Organism: Anaerotalea alkaliphila. Proteins placed by automatic annotation (unreviewed entries).

Sub-pathway: AMP from ADP
Step 1 of 1: adenylate kinase (EC 2.7.4.3). Genes: adk (GXN74_13800, A0A7X5HY89), adk (GXN74_10310, A0A7X5KNT5)
  AMP + ATP = 2 ADP [RHEA:12973]

Sub-pathway: AMP from adenine
Step 1 of 1: adenine phosphoribosyltransferase (EC 2.4.2.7). Genes: apt (GXN74_07540, A0A7X5HVU4)
  AMP + diphosphate = 5-phospho-alpha-D-ribose 1-diphosphate + adenine [RHEA:16609]

Pathway: AMP biosynthesis via salvage pathway (purine metabolism) in Anaerotalea alkaliphila.
